L-lysine biosynthesis via DAP pathway in Paractinoplanes brasiliensis

Class: Amino-acid biosynthesis. Proteins placed by automatic annotation (unreviewed entries).

Sub-pathway: (S)-tetrahydrodipicolinate from L-aspartate
Step 1 of 4: aspartate kinase (EC 2.7.2.4). Genes: C8E87_3510 (A0A4R6JUG3)
  L-aspartate + ATP = 4-phospho-L-aspartate + ADP [RHEA:23776]
Step 2 of 4: aspartate-semialdehyde dehydrogenase (EC 1.2.1.11). Genes: asd (C8E87_1502, A0A4R6JPK8), asd (C8E87_3511, A0A4V3C803)
  L-aspartate 4-semialdehyde + phosphate + NADP(+) = 4-phospho-L-aspartate + NADPH + H(+) [RHEA:24284]
Step 3 of 4: 4-hydroxy-tetrahydrodipicolinate synthase (EC 4.3.3.7). Genes: dapA (C8E87_4498, A0A4R6JVV0)
  L-aspartate 4-semialdehyde + pyruvate = (2S,4S)-4-hydroxy-2,3,4,5-tetrahydrodipicolinate + H2O + H(+) [RHEA:34171]
Step 4 of 4: 4-hydroxy-tetrahydrodipicolinate reductase (EC 1.17.1.8). Genes: dapB (C8E87_4491, A0A4R6JXY2)
  (S)-2,3,4,5-tetrahydrodipicolinate + NADP(+) + H2O = (2S,4S)-4-hydroxy-2,3,4,5-tetrahydrodipicolinate + NADPH + H(+) [RHEA:35331]
  (S)-2,3,4,5-tetrahydrodipicolinate + NAD(+) + H2O = (2S,4S)-4-hydroxy-2,3,4,5-tetrahydrodipicolinate + NADH + H(+) [RHEA:35323]

Sub-pathway: LL-2,6-diaminopimelate from (S)-tetrahydrodipicolinate (succinylase route)
Step 1 of 3: 2,3,4,5-tetrahydropyridine-2,6-dicarboxylate N-succinyltransferase (EC 2.3.1.117). Genes: dapD (C8E87_4035, A0A4R6JU84)
  (S)-2,3,4,5-tetrahydrodipicolinate + succinyl-CoA + H2O = (S)-2-succinylamino-6-oxoheptanedioate + CoA [RHEA:17325]

Sub-pathway: DL-2,6-diaminopimelate from LL-2,6-diaminopimelate
Step 1 of 1: diaminopimelate epimerase (EC 5.1.1.7). Genes: dapF (C8E87_4543, A0A4R6JVS2)
  (2S,6S)-2,6-diaminopimelate = meso-2,6-diaminopimelate [RHEA:15393]

Sub-pathway: L-lysine from DL-2,6-diaminopimelate
Step 1 of 1: diaminopimelate decarboxylase (EC 4.1.1.20). Genes: lysA (C8E87_4197, A0A4R6JX79)
  meso-2,6-diaminopimelate + H(+) = L-lysine + CO2 [RHEA:15101]
